Osmoregulated periplasmic glucan (OPG) biosynthesis in Ramlibacter tataouinensis

Class: Glycan metabolism. Proteins placed by automatic annotation (unreviewed entries).

Other members. Genes: UC35_05620 (A0A127JZ66)
